Nitrotoluene degradation - Thermodesulfovibrio yellowstonii
KEGG pathway tye00633
Organism: Thermodesulfovibrio yellowstonii (Prokaryotes > Bacteria > Nitrospirota > Thermodesulfovibrio)
Derived from the reference map by orthology, which does not show that the pathway is active here.
Class: Metabolism > Xenobiotics biodegradation and metabolism

Reactions:
* 2,4-Diamino-6-nitrotoluene <=> 2,4-Diamino-6-hydroxylaminotoluene (R08034, EC 1.12.99.6, 1.2.7.1). Catalysed by pyruvate ferredoxin oxidoreductase alpha subunit: THEYE_A0909; pyruvate ferredoxin oxidoreductase beta subunit: THEYE_A0910; pyruvate ferredoxin oxidoreductase delta subunit: THEYE_A0908; pyruvate ferredoxin oxidoreductase gamma subunit: THEYE_A0907; hydrogenase large subunit: THEYE_A1942; hydrogenase small subunit: THEYE_A1943.
* 2,4-Diamino-6-hydroxylaminotoluene <=> 2,4,6-Triaminotoluene (R08035, EC 1.8.1.22). Catalysed by dissimilatory sulfite reductase alpha subunit: dsrA (THEYE_A1994); dissimilatory sulfite reductase beta subunit: dsrB (THEYE_A1995).
